# Multi-process regulation > Programmed Cell Death (PCD) system > PCD suppressor protein kinase (ADI3)

Organism: Brassica rapa
Source: MapMan bin assignment (PLAZA 5.0)

Genes assigned to this bin (2):
- BraA04t18812Z
- BraA05t19474Z

Identifier: 27.2.7
Parent bin: Multi-process regulation > Programmed Cell Death (PCD) system
